Methane metabolism - Arsenophonus nasoniae
KEGG pathway ans00680
Organism: Arsenophonus nasoniae (Prokaryotes > Bacteria > Enterobacteria > Arsenophonus)
Derived from the reference map by orthology, which does not show that the pathway is active here.
Class: Metabolism > Energy metabolism

Methane is metabolized principally by methanotrophs and methanogens in the global carbon cycle. Methanotrophs consume methane as the only source of carbon, while methanogens produce methane as a metabolic byproduct. Methylotrophs, which are microorganisms that can obtain energy for growth by oxidizing one-carbon compounds, such as methanol and methane, are situated between methanotrophs and methanogens. Methanogens can obtain energy for growth by converting a limited number of substrates to methane under anaerobic conditions. Three types of methanogenic pathways are known: CO2 to methane, methanol to methane, and acetate to methane. Methanogens use 2-mercaptoethanesulfonate (CoM; coenzyme M) as the terminal methyl carrier in methanogenesis and have four enzymes for CoM biosynthesis. Coenzyme B-Coenzyme M heterodisulfide reductase (Hdr), requiring for the final reaction steps of methanogenic pathway, is divided into two types: cytoplasmic HdrABC in most methanogens and membrane-bound HdrED in Methanosarcina species. In methanotrophs and methyltrophs methane is oxidized to form formaldehyde, which is at the diverging point for further oxidation to CO2 for energy source and assimilation for biosynthesis. There are three pathways that convert formaldehyde to C2 or C3 compounds: serine pathway, ribulose monophosphate pathway, and xylulose monophosphate pathway. The first two pathways are found in prokaryotes and the third is found in yeast. As a special case of methylotrophs, various amines can be used as carbon sources in trimethylamine metabolism.

Serine biosynthesis, glycerate-3P => serine (module M00020, complete in this genome):
(1) 3-Phospho-D-glycerate => 3-Phosphonooxypyruvate. 3-Phospho-D-glycerate + NAD+ <=> 3-Phosphonooxypyruvate + NADH + H+ (R01513, EC 1.1.1.95). Catalysed by D-3-phosphoglycerate dehydrogenase / 2-oxoglutarate reductase: serA (ArsFIN_31780).
(2) 3-Phosphonooxypyruvate => O-Phospho-L-serine. O-Phospho-L-serine + 2-Oxoglutarate <=> 3-Phosphonooxypyruvate + L-Glutamate (R04173, EC 2.6.1.52). Catalysed by phosphoserine aminotransferase: serC (ArsFIN_12990).
(3) O-Phospho-L-serine => L-Serine. O-Phospho-L-serine + H2O <=> L-Serine + Orthophosphate (R00582, EC 3.1.3.3). Catalysed by phosphoserine phosphatase: serB (ArsFIN_35630).

Formaldehyde assimilation, xylulose monophosphate pathway (module M00344, partly present):
(1) Formaldehyde => Glycerone. Reaction R01440. No gene is listed for this step.
(2) Glycerone => Glycerone phosphate. Reaction R01011. No gene is listed for this step.
(3) Glycerone phosphate <=> D-Fructose 1,6-bisphosphate. D-Fructose 1,6-bisphosphate <=> Glycerone phosphate + D-Glyceraldehyde 3-phosphate (R01068, EC 4.1.2.13). Catalysed by fructose-bisphosphate aldolase, class II: fbaA (ArsFIN_36440); fructose-bisphosphate aldolase, class I: fbaB (ArsFIN_23750).
(4) D-Fructose 1,6-bisphosphate => D-Fructose 6-phosphate. D-Fructose 1,6-bisphosphate + H2O <=> D-Fructose 6-phosphate + Orthophosphate (R00762, EC 3.1.3.11). Catalysed by fructose-1,6-bisphosphatase I: fbp (ArsFIN_03760).

Further reactions:
Glycine => L-Serine. 5,10-Methylenetetrahydrofolate + Glycine + H2O <=> Tetrahydrofolate + L-Serine (R00945, EC 2.1.2.1). Catalysed by glycine hydroxymethyltransferase: glyA (ArsFIN_29480).
2-Phospho-D-glycerate <=> Phosphoenolpyruvate. 2-Phospho-D-glycerate <=> Phosphoenolpyruvate + H2O (R00658, EC 4.2.1.11). Catalysed by enolase 1/2/3: eno (ArsFIN_36560).
Phosphoenolpyruvate => Oxaloacetate. Orthophosphate + Oxaloacetate <=> H2O + Phosphoenolpyruvate + CO2 (R00345, EC 4.1.1.31). Catalysed by phosphoenolpyruvate carboxylase: ppc_2 (ArsFIN_00580).
Oxaloacetate => (S)-Malate. (S)-Malate + NAD+ <=> Oxaloacetate + NADH + H+ (R00342, EC 1.1.1.37). Catalysed by malate dehydrogenase: mdh (ArsFIN_03740).
Acetate <=> Acetyl phosphate. ATP + Acetate <=> ADP + Acetyl phosphate (R00315, EC 2.7.2.1). Catalysed by acetate kinase: ackA (ArsFIN_26520).
Acetyl phosphate <=> Acetyl-CoA. Acetyl-CoA + Orthophosphate <=> CoA + Acetyl phosphate (R00230, EC 2.3.1.8). Catalysed by phosphate acetyltransferase: pta (ArsFIN_26530).
Acetate <=> Acetyl-CoA. ATP + Acetate + CoA <=> AMP + Diphosphate + Acetyl-CoA (R00235, EC 6.2.1.1). Catalysed by acetyl-CoA synthetase: acs (ArsFIN_06510).
(2R)-3-Sulfolactate => 3-Sulfopyruvate. (2R)-3-Sulfolactate + NAD+ <=> 3-Sulfopyruvate + NADH + H+ (R07136, EC 1.1.1.37). Catalysed by malate dehydrogenase: mdh.
D-Fructose 6-phosphate => D-Fructose 1,6-bisphosphate. ATP + D-Fructose 6-phosphate <=> ADP + D-Fructose 1,6-bisphosphate (R00756, EC 2.7.1.11). Catalysed by 6-phosphofructokinase 1: pfkA (ArsFIN_07930).
L-Serine => 5,10-Methylenetetrahydromethanopterin. L-Serine + 5,6,7,8-Tetrahydromethanopterin <=> 5,10-Methylenetetrahydromethanopterin + Glycine + H2O (R09099, EC 2.1.2.1). Catalysed by glycine hydroxymethyltransferase: glyA.
2-Phospho-D-glycerate <=> 3-Phospho-D-glycerate (R01518, EC 5.4.2.11). Catalysed by 2,3-bisphosphoglycerate-dependent phosphoglycerate mutase: gpmA (ArsFIN_12430); 2,3-bisphosphoglycerate-dependent phosphoglycerate mutase: pspA_2 (ArsFIN_35550).
Formate => CO2. Formate + NAD+ <=> H+ + CO2 + NADH (R00519, EC 1.17.1.9). Catalysed by formate dehydrogenase major subunit: fdoG_1 (ArsFIN_01200), fdoG_2 (ArsFIN_01210); formate dehydrogenase iron-sulfur subunit: fdoH (ArsFIN_01190); formate dehydrogenase subunit gamma: fdoI (ArsFIN_01180).
CO2 => Formate. CO2 + Hydrogen <=> Formate (R12754, EC 1.17.98.5). Catalysed by formate dehydrogenase (hydrogenase) / hydrogen-dependent carbon dioxide reductase: fdhF_1 (ArsFIN_30500), fdhF_2 (ArsFIN_30510).
Pyruvate => Phosphoenolpyruvate. ATP + Pyruvate + H2O <=> AMP + Phosphoenolpyruvate + Orthophosphate (R00199, EC 2.7.9.2). Catalysed by pyruvate, water dikinase: ppsA (ArsFIN_22040).

Compounds on the reference map, across all species:
CO2; Pyruvate; Acetyl-CoA; Acetate; Oxaloacetate; Glycine; Glyoxylate; Formate; L-Serine; Formaldehyde; Phosphoenolpyruvate; L-Tyrosine; D-Fructose 6-phosphate; Tetrahydrofolate; Glycerone phosphate; D-Glyceraldehyde 3-phosphate; Methanol; 5,10-Methylenetetrahydrofolate; (S)-Malate; Hydroxypyruvate; Glycerone; 3-Phospho-D-glycerate; D-Ribulose 5-phosphate; Methylamine; Acetyl phosphate; D-Xylulose 5-phosphate; CO; D-Glycerate; 2-Oxoadipate; D-Fructose 1,6-bisphosphate; Tyramine; Dimethylamine; Trimethylamine; Sulfoacetaldehyde; 2-Phospho-D-glycerate; Methanofuran; Coenzyme F420; Formylmethanofuran; O-Phospho-L-serine; S-Formylglutathione; N-Methyl-L-glutamate; Reduced coenzyme F420; Trimethylamine N-oxide; 5,6,7,8-Tetrahydromethanopterin; 5-Formyl-5,6,7,8-tetrahydromethanopterin; Methane; 3-Phosphonooxypyruvate; Coenzyme M; 2-(Methylthio)ethanesulfonate; 5,10-Methenyltetrahydromethanopterin; L-Malyl-CoA; 5,10-Methylenetetrahydromethanopterin; 5-Methyl-5,6,7,8-tetrahydromethanopterin; Coenzyme B; 5-Amino-6-(1-D-ribitylamino)uracil; Coenzyme M 7-mercaptoheptanoylthreonine-phosphate heterodisulfide; 3-Sulfopyruvate; D-arabino-Hex-3-ulose 6-phosphate; (2R)-O-Phospho-3-sulfolactate; (2R)-3-Sulfolactate; S-(Hydroxymethyl)glutathione; (R)-(Homo)2-citrate; 2-Oxopimelate; 2-Oxosuberate; 7-Oxoheptanoic acid; 7-Mercaptoheptanoic acid; 7-Mercaptoheptanoylthreonine; (-)-threo-Iso(homo)2-citrate; (R)-(Homo)3-citrate; (-)-threo-Iso(homo)3-citrate; 5-Methyl-H4SPT; Tetrahydrosarcinapterin; Coenzyme F420-3; Coenzyme F420-1; Coenzyme F420-0; 7,8-Didemethyl-8-hydroxy-5-deazariboflavin; (2S)-Lactyl-2-diphospho-5'-guanosine; (2S)-2-Phospholactate; cis-(Homo)2-aconitate; cis-(Homo)3-aconitate; gamma-Glutamyltyramine; (5-Formylfuran-3-yl)methyl phosphate; [5-(Aminomethyl)furan-3-yl]methyl phosphate; [5-(Aminomethyl)furan-3-yl]methyl diphosphate; (4-{4-[2-(gamma-L-Glutamylamino)ethyl]phenoxymethyl}furan-2-yl)methanamine; 5-Amino-5-(4-hydroxybenzyl)-6-(D-ribitylimino)-5,6-dihydrouracil; Dehydro coenzyme F420-0; Enolpyruvoyl-2-diphospho-5'-guanosine

Modules complete in this genome:
Serine biosynthesis, glycerate-3P => serine (M00020)

Related pathways:
Glycolysis / Gluconeogenesis; Pentose phosphate pathway; Glycine, serine and threonine metabolism; Lysine biosynthesis; Glyoxylate and dicarboxylate metabolism; Other carbon fixation pathways; Riboflavin metabolism; Folate biosynthesis; Nitrogen metabolism; Sulfur metabolism
